EMBL GEMs Mycobacterium fallax DSM 44179: Aromatic Compounds Degradation, B Ketoadipate pathway
Organism: Mycobacterium fallax DSM 44179
5 reactions and 2 genes.
The model file names no subsystems; reactions are grouped by the subsystem or pathway that their identifiers have in BiGG, VMH, KEGG or MetaCyc, so a group may be only a fragment of its pathway.

reaction | equation | compartment | EC | gene rule | PMID
DHSKDH: Dehydroshikimate dehydratase | 3-Dehydroshikimate → H2O + 3,4-Dihydroxybenzoate | cytosol | 4.2.1.118 | - | -
PCADYOX: Protocatechuate 3 4 dioxygenase | O2 + 3,4-Dihydroxybenzoate → 2 H+ + Cis,cis-Butadiene-1,2,4-tricarboxylate | cytosol | 1.13.11.3 | - | -
MUCCY_kt: MUCCY kt | H+ + Cis,cis-Butadiene-1,2,4-tricarboxylate → 4-Carboxymuconolactone | cytosol | 5.5.1.2 | - | -
4CMLCL_kt: 4CMLCL kt | H+ + 4-Carboxymuconolactone → CO2 + 5-Oxo-4,5-dihydrofuran-2-acetate | cytosol | 4.1.1.44 | WP_085094901.1 | -
OXOAEL: 3-oxoadipate enol-lactone hydrolase | H2O + 5-Oxo-4,5-dihydrofuran-2-acetate → H+ + 3-Oxoadipate | cytosol | 3.1.1.24 | WP_085096489.1 | -

Genes: WP_085094901.1, WP_085096489.1